Target: A6KKY8
Organism: Rattus norvegicus (translated from human by orthology)
Evidence: text mining, prediction, high-throughput screens or automatic expansion of pathway diagrams; not curated as such by hand
Identifier: A6KKY8

Text-mined or predicted regulation:
A6IUK8 induces transcription of A6KKY8 [ExTRI; PMID 22508983]
Fos (Protein c-Fos) regulates transcription of A6KKY8 [PAZAR, DoRothEA confidence D; PMID 20139302]
Myod1 induces transcription of A6KKY8 [GEREDB; PMID 20338237]
Tp53 (Cellular tumor antigen p53) induces transcription of A6KKY8 [ExTRI; PMID 22027593]
Transcription factors without a cited paper, each regulates transcription of A6KKY8: A0A8I5ZMQ8, A6IHU9, E2f4, Egr1, Esr1, Ets1, Foxa1, Gata3, Hnf4a, Mitf, Runx1, Spi1, Tfap2c, Zfp263 [PAZAR, DoRothEA confidence D]; A0A8I6AE94 [ReMap, DoRothEA confidence D]; Ebf1, Tcf12 [ENCODE-proximal]